One subsystem of AGORA2 Pediococcus acidilactici ERR2221382, a genome-scale metabolic model of Pediococcus acidilactici ERR2221382, version 2.01: 106 reactions and 15 genes.
Reactions are grouped by the subsystem they have in other AGORA2 strains.

- 14-methyl-hexa-decanoyl-ACP + Coenzyme A ⇌ acyl carrier protein + fa12coa,Anteiso-C17:0 CoA Anteisoheptadecanoyl-CoA in the cytoplasm. 14-methyl-hexa-decanoyl-ACP[acyl-carrier-protein] transferase (EC 2.3.1.180), encoded by ERR2221382.contigs.RAST.CDS.1345.
- 2-methylbutanoyl-CoA(4-) + acyl carrier protein ⇌ 2-methylbutanoyl-ACP,2-methylbutyryl-ACP + Coenzyme A in the cytoplasm. 2-methylbutanoyl-CoA[acyl-carrier-protein] transferase (EC 2.3.1.180), encoded by ERR2221382.contigs.RAST.CDS.1345.
- 12-methyl-tetra-decanoyl-ACP + Coenzyme A ⇌ acyl carrier protein + fa4coa,Anteiso-C15:0 CoA Anteisopentadecanoyl-CoA in the cytoplasm. 12-methyl-tetra-decanoyl-ACP[acyl-carrier-protein] transferase (EC 2.3.1.180), encoded by ERR2221382.contigs.RAST.CDS.1345.
- acyl carrier protein + isobutyryl-CoA(4-) ⇌ 2-methylpropionyl-ACP,isobutyryl-ACP + Coenzyme A in the cytoplasm. 2-methylpropionyl-CoA[acyl-carrier-protein] transferase (EC 2.3.1.180), encoded by ERR2221382.contigs.RAST.CDS.1345.
- 14-methyl-pentadecanoyl-ACP + Coenzyme A ⇌ acyl carrier protein + fa6coa,Iso-C16:0 CoA Isohexadecanoyl-CoA in the cytoplasm. 14-methyl-pentadecanoyl-ACP[acyl-carrier-protein] transferase (EC 2.3.1.180), encoded by ERR2221382.contigs.RAST.CDS.1345.
- 15-methyl-hexa-decanoyl-ACP + Coenzyme A ⇌ acyl carrier protein + fa11coa, Iso-C17:0 CoA Isoheptadecanoyl-CoA in the cytoplasm. 15-methyl-hexa-decanoyl-ACP[acyl-carrier-protein] transferase (EC 2.3.1.180), encoded by ERR2221382.contigs.RAST.CDS.1345.
- 13-methyl-tetra-decanoyl-ACP + Coenzyme A ⇌ acyl carrier protein + fa3coa,Iso-C15:0 CoA Isopentadecanoyl-CoA in the cytoplasm. 13-methyl-tetra-decanoyl-ACP[acyl-carrier-protein] transferase (EC 2.3.1.180), encoded by ERR2221382.contigs.RAST.CDS.1345.
- 12-methyl-tridecanoyl-ACP + Coenzyme A ⇌ acyl carrier protein + fa1coa,Iso-C14:0 CoA Isotetradecanoyl-CoA in the cytoplasm. 12-methyl-tridecanoyl-ACP[acyl-carrier-protein] transferase (EC 2.3.1.180), encoded by ERR2221382.contigs.RAST.CDS.1345.
- acyl carrier protein + Isovaleryl-CoA ⇌ 3-methylbutanoyl-ACP,isovaleryl-ACP + Coenzyme A in the cytoplasm. 3-methylbutanoyl-CoA[acyl-carrier-protein] transferase (EC 2.3.1.180), encoded by ERR2221382.contigs.RAST.CDS.1345.
- Coenzyme A + Palmitoyl-ACP (n-C16:0ACP) ⇌ acyl carrier protein + Palmitoyl-CoA (n-C16:0CoA) in the cytoplasm. hexadecanoyl-ACP[acyl-carrier-protein] transferase (EC 2.3.1.180), encoded by ERR2221382.contigs.RAST.CDS.1345.
- Coenzyme A + Octadecanoyl-ACP (n-C18:0ACP) ⇌ acyl carrier protein + Stearoyl-CoA (n-C18:0CoA) in the cytoplasm. stearyl-ACP[acyl-carrier-protein] transferase (EC 2.3.1.180), encoded by ERR2221382.contigs.RAST.CDS.1345.
- Coenzyme A + Myristoyl-ACP (n-C14:0ACP) ⇌ acyl carrier protein + Tetradecanoyl-CoA (n-C14:0CoA) in the cytoplasm. tetradecanoyl-ACP[acyl-carrier-protein] transferase (EC 2.3.1.180), encoded by ERR2221382.contigs.RAST.CDS.1345.
- 1-tetradecanoyl-sn-glycerol 3-phosphate + Tetradecanoyl-CoA (n-C14:0CoA) → Coenzyme A + 1,2-ditetradecanoyl-sn-glycerol 3-phosphate in the cytoplasm. myristoyl-1-acylglycerol-3-phosphate O-acyltransferase (EC 2.3.1.51), encoded by ERR2221382.contigs.RAST.CDS.1360.
- CTP + proton + 1,2-ditetradecanoyl-sn-glycerol 3-phosphate → CDP-1,2-ditetradecanoylglycerol + Diphosphate in the cytoplasm. CDP-diacylglycerol synthetase (n-C14:0) (EC 2.7.7.41), encoded by ERR2221382.contigs.RAST.CDS.1369.
- CDP-1,2-ditetradecanoylglycerol + Glycerol 3-phosphate → CMP + proton + Phosphatidylglycerophosphate (ditetradecanoyl, n-C14:0) in the cytoplasm. Phosphatidylglycerol synthase (n-C14:0) (EC 2.7.8.5), encoded by ERR2221382.contigs.RAST.CDS.1142.
- 1-octadecanoyl-sn-glycerol 3-phosphate + Stearoyl-CoA (n-C18:0CoA) → Coenzyme A + 1,2-dioctadecanoyl-sn-glycerol 3-phosphate in the cytoplasm. stearoyl-1-acylglycerol-3-phosphate O-acyltransferase (EC 2.3.1.51), encoded by ERR2221382.contigs.RAST.CDS.1360.
- CTP + proton + 1,2-dioctadecanoyl-sn-glycerol 3-phosphate → CDP-1,2-dioctadecanoylglycerol + Diphosphate in the cytoplasm. CDP-diacylglycerol synthetase (n-C18:0) (EC 2.7.7.41), encoded by ERR2221382.contigs.RAST.CDS.1369.
- CDP-1,2-dioctadecanoylglycerol + Glycerol 3-phosphate → CMP + proton + Phosphatidylglycerophosphate (dioctadecanoyl, n-C18:0) in the cytoplasm. Phosphatidylglycerol synthase (n-C18:0) (EC 2.7.8.5), encoded by ERR2221382.contigs.RAST.CDS.1142.
- Water + Phosphatidylglycerophosphate (dioctadecanoyl, n-C18:0) → Phosphatidylglycerol (dioctadecanoyl, n-C18:0) + hydrogenphosphate in the cytoplasm. phosphatidylglycerol phosphate phosphatase (n-C18:0) (EC 3.1.3.27), no gene assigned.
- 2 Phosphatidylglycerol (dioctadecanoyl, n-C18:0) ⇌ cardiolipin (tetraoctadecanoyl, n-C18:0) + Glycerol in the cytoplasm. stearoyl-cardiolipin synthase (EC 2.7.8.-), encoded by ERR2221382.contigs.RAST.CDS.1137 or ERR2221382.contigs.RAST.CDS.1685.
- 2 Phosphatidylglycerol (ditetradecanoyl, n-C14:0) ⇌ cardiolipin (tetratetradecanoyl, n-C14:0) + Glycerol in the cytoplasm. myristoyl-cardiolipin synthase (EC 2.7.8.-), encoded by ERR2221382.contigs.RAST.CDS.1685 or ERR2221382.contigs.RAST.CDS.1137.
- 2 Phosphatidylglycerol (dihexadecanoyl, n-C16:0) ⇌ cardiolipin (tetrahexadecanoyl, n-C16:0) + Glycerol in the cytoplasm. palmitoyl-cardiolipin synthase (EC 2.7.8.-), encoded by ERR2221382.contigs.RAST.CDS.1137 or ERR2221382.contigs.RAST.CDS.1685.
- 2 Phosphatidylglycerol (12-methyl-tetradecanoyl, anteiso-C15) ⇌ cardiolipin (12-methyl-tetradecanoyl, anteiso-C15) + Glycerol in the cytoplasm. anteisopentadecanoyl-cardiolipin synthase (EC 2.7.8.-), encoded by ERR2221382.contigs.RAST.CDS.1137 or ERR2221382.contigs.RAST.CDS.1685.
- 2 Phosphatidylglycerol (14-methyl-hexadecanoyl, anteiso-C17) ⇌ cardiolipin (14-methyl-hexadecanoyl, anteiso-C17) + Glycerol in the cytoplasm. anteisoheptadecanoyl-cardiolipin synthase (EC 2.7.8.-), encoded by ERR2221382.contigs.RAST.CDS.1137 or ERR2221382.contigs.RAST.CDS.1685.
- 2 Phosphatidylglycerol (12-methyltridecanoyl, iso-C14) ⇌ cardiolipin (12-methyl-tridecanoyl, iso-C14) + Glycerol in the cytoplasm. isotetradecanoyl-cardiolipin synthase (EC 2.7.8.-), encoded by ERR2221382.contigs.RAST.CDS.1685 or ERR2221382.contigs.RAST.CDS.1137.
- 2 Phosphatidylglycerol (13-methyltetradecanoyl, iso-C15) ⇌ cardiolipin (13-methyl-tetradecanoyl, iso-C15) + Glycerol in the cytoplasm. isopentadecanoyl-cardiolipin synthase (EC 2.7.8.-), encoded by ERR2221382.contigs.RAST.CDS.1137 or ERR2221382.contigs.RAST.CDS.1685.
- 2 Phosphatidylglycerol (14-methylpentadecanoyl, iso-C16) ⇌ cardiolipin (14-methyl-pentadecanoyl, iso-C16) + Glycerol in the cytoplasm. isohexadecanoyl-cardiolipin synthase (EC 2.7.8.-), encoded by ERR2221382.contigs.RAST.CDS.1137 or ERR2221382.contigs.RAST.CDS.1685.
- 2 Phosphatidylglycerol (15-methyl-hexadecanoyl, iso-C17) ⇌ cardiolipin (15-methyl-hexadecanoyl, iso-C17) + Glycerol in the cytoplasm. isoheptadecanoyl-cardiolipin synthase (EC 2.7.8.-), encoded by ERR2221382.contigs.RAST.CDS.1137 or ERR2221382.contigs.RAST.CDS.1685.
- ATP + Glycerol → ADP + Glycerol 3-phosphate + proton in the cytoplasm. Glycerol Kinase (EC 2.7.1.30), encoded by ERR2221382.contigs.RAST.CDS.284.
- Dodecanoyl-ACP (n-C12:0ACP) + Glycerol 3-phosphate → 1-acyl-sn-glycerol 3-phosphate(2-) + acyl carrier protein in the cytoplasm. glycerol-3-phosphate acyltransferase (C12:0) (EC 2.3.1.15), encoded by ERR2221382.contigs.RAST.CDS.1326 and ERR2221382.contigs.RAST.CDS.1470.
- 1-acyl-sn-glycerol 3-phosphate(2-) + Dodecanoyl-ACP (n-C12:0ACP) → acyl carrier protein + 1,2-didodecanoyl-sn-glycerol 3-phosphate in the cytoplasm. 1-tetradecanoyl-sn-glycerol 3-phosphate O-acyltransferase (n-C12:0) (EC 2.3.1.51), encoded by ERR2221382.contigs.RAST.CDS.1360.
- CTP + proton + 1,2-didodecanoyl-sn-glycerol 3-phosphate → CDP-1,2-didodecanoylglycerol + Diphosphate in the cytoplasm. CDP-diacylglycerol synthetase (n-C12:0) (EC 2.7.7.41), encoded by ERR2221382.contigs.RAST.CDS.1369.
- CDP-1,2-didodecanoylglycerol + Glycerol 3-phosphate → CMP + proton + Phosphatidylglycerophosphate (didodecanoyl, n-C12:0) in the cytoplasm. Phosphatidylglycerol synthase (n-C12:0) (EC 2.7.8.5), encoded by ERR2221382.contigs.RAST.CDS.1142.
- Glycerol 3-phosphate + Myristoyl-ACP (n-C14:0ACP) → 1-tetradecanoyl-sn-glycerol 3-phosphate + acyl carrier protein in the cytoplasm. glycerol-3-phosphate acyltransferase (C14:0) (EC 2.3.1.15), encoded by ERR2221382.contigs.RAST.CDS.1470 and ERR2221382.contigs.RAST.CDS.1326.
- 1-tetradecanoyl-sn-glycerol 3-phosphate + Myristoyl-ACP (n-C14:0ACP) → acyl carrier protein + 1,2-ditetradecanoyl-sn-glycerol 3-phosphate in the cytoplasm. 1-tetradecanoyl-sn-glycerol 3-phosphate O-acyltransferase (n-C14:0) (EC 2.3.1.51), encoded by ERR2221382.contigs.RAST.CDS.1360.
- Glycerol 3-phosphate + cis-tetradec-7-enoyl-[acyl-carrier protein] (n-C14:1) → 1-tetradec-7-enoyl-sn-glycerol 3-phosphate + acyl carrier protein in the cytoplasm. glycerol-3-phosphate acyltransferase (C14:1) (EC 2.3.1.15), encoded by ERR2221382.contigs.RAST.CDS.1326 and ERR2221382.contigs.RAST.CDS.1470.
- 1-tetradec-7-enoyl-sn-glycerol 3-phosphate + cis-tetradec-7-enoyl-[acyl-carrier protein] (n-C14:1) → acyl carrier protein + 1,2-ditetradec-7-enoyl-sn-glycerol 3-phosphate in the cytoplasm. 1-tetradec-7-enoyl-sn-glycerol 3-phosphate O-acyltransferase (n-C14:1) (EC 2.3.1.51), encoded by ERR2221382.contigs.RAST.CDS.1360.
- CTP + proton + 1,2-ditetradec-7-enoyl-sn-glycerol 3-phosphate → CDP-1,2-ditetradec-7-enoylglycerol + Diphosphate in the cytoplasm. CDP-diacylglycerol synthetase (n-C14:1) (EC 2.7.7.41), encoded by ERR2221382.contigs.RAST.CDS.1369.
- CDP-1,2-ditetradec-7-enoylglycerol + Glycerol 3-phosphate → CMP + proton + Phosphatidylglycerophosphate (ditetradec-7-enoyl, n-C14:1) in the cytoplasm. Phosphatidylglycerol synthase (n-C14:1) (EC 2.7.8.5), encoded by ERR2221382.contigs.RAST.CDS.1142.
- Glycerol 3-phosphate + Palmitoyl-ACP (n-C16:0ACP) → 1-hexadecanoyl-sn-glycerol 3-phosphate + acyl carrier protein in the cytoplasm. glycerol-3-phosphate acyltransferase (C16:0) (EC 2.3.1.15), encoded by ERR2221382.contigs.RAST.CDS.1326 and ERR2221382.contigs.RAST.CDS.1470.
- 1-hexadecanoyl-sn-glycerol 3-phosphate + Palmitoyl-CoA (n-C16:0CoA) → Coenzyme A + 1,2-dihexadecanoyl-sn-glycerol 3-phosphate in the cytoplasm. palmitoyl-1-acylglycerol-3-phosphate O-acyltransferase (EC 2.3.1.51), encoded by ERR2221382.contigs.RAST.CDS.1360.
- CTP + proton + 1,2-dihexadecanoyl-sn-glycerol 3-phosphate → CDP-1,2-dihexadecanoylglycerol + Diphosphate in the cytoplasm. CDP-diacylglycerol synthetase (n-C16:0) (EC 2.7.7.41), encoded by ERR2221382.contigs.RAST.CDS.1369.
- CDP-1,2-dihexadecanoylglycerol + Glycerol 3-phosphate → CMP + proton + Phosphatidylglycerophosphate (dihexadecanoyl, n-C16:0) in the cytoplasm. Phosphatidylglycerol synthase (n-C16:0) (EC 2.7.8.5), encoded by ERR2221382.contigs.RAST.CDS.1142.
- 1-hexadecanoyl-sn-glycerol 3-phosphate + Palmitoyl-ACP (n-C16:0ACP) → acyl carrier protein + 1,2-dihexadecanoyl-sn-glycerol 3-phosphate in the cytoplasm. 1-hexadecanoyl-sn-glycerol 3-phosphate O-acyltransferase (n-C16:0) (EC 2.3.1.51), encoded by ERR2221382.contigs.RAST.CDS.1360.
- Glycerol 3-phosphate + cis-hexadec-9-enoyl-[acyl-carrier protein] (n-C16:1) → 1-hexadec-9-enoyl-sn-glycerol 3-phosphate + acyl carrier protein in the cytoplasm. glycerol-3-phosphate acyltransferase (C16:1) (EC 2.3.1.15), encoded by ERR2221382.contigs.RAST.CDS.1326 and ERR2221382.contigs.RAST.CDS.1470.
- 1-hexadec-9-enoyl-sn-glycerol 3-phosphate + cis-hexadec-9-enoyl-[acyl-carrier protein] (n-C16:1) → acyl carrier protein + 1,2-dihexadec-9-enoyl-sn-glycerol 3-phosphate in the cytoplasm. 1-hexadec-7-enoyl-sn-glycerol 3-phosphate O-acyltransferase (n-C16:1) (EC 2.3.1.51), encoded by ERR2221382.contigs.RAST.CDS.1360.
- CTP + proton + 1,2-dihexadec-9-enoyl-sn-glycerol 3-phosphate → CDP-1,2-dihexadec-9-enoylglycerol + Diphosphate in the cytoplasm. CDP-diacylglycerol synthetase (n-C16:1) (EC 2.7.7.41), encoded by ERR2221382.contigs.RAST.CDS.1369.
- CDP-1,2-dihexadec-9-enoylglycerol + Glycerol 3-phosphate → CMP + proton + Phosphatidylglycerophosphate (dihexadec-9-enoyl, n-C16:1) in the cytoplasm. Phosphatidylglycerol synthase (n-C16:1) (EC 2.7.8.5), encoded by ERR2221382.contigs.RAST.CDS.1142.
- Glycerol 3-phosphate + Octadecanoyl-ACP (n-C18:0ACP) → 1-octadecanoyl-sn-glycerol 3-phosphate + acyl carrier protein in the cytoplasm. glycerol-3-phosphate acyltransferase (C18:0) (EC 2.3.1.15), encoded by ERR2221382.contigs.RAST.CDS.1326 and ERR2221382.contigs.RAST.CDS.1470.
- 1-octadecanoyl-sn-glycerol 3-phosphate + Octadecanoyl-ACP (n-C18:0ACP) → acyl carrier protein + 1,2-dioctadecanoyl-sn-glycerol 3-phosphate in the cytoplasm. 1-octadecanoyl-sn-glycerol 3-phosphate O-acyltransferase (n-C18:0) (EC 2.3.1.51), encoded by ERR2221382.contigs.RAST.CDS.1360.
- Glycerol 3-phosphate + cis-octadec-11-enoyl-[acyl-carrier protein] (n-C18:1) → 1-octadec-11-enoyl-sn-glycerol 3-phosphate + acyl carrier protein in the cytoplasm. glycerol-3-phosphate acyltransferase (C18:1) (EC 2.3.1.15), encoded by ERR2221382.contigs.RAST.CDS.1470 and ERR2221382.contigs.RAST.CDS.1326.
- 1-octadec-11-enoyl-sn-glycerol 3-phosphate + cis-octadec-11-enoyl-[acyl-carrier protein] (n-C18:1) → acyl carrier protein + 1,2-dioctadec-11-enoyl-sn-glycerol 3-phosphate in the cytoplasm. 1-octadec-7-enoyl-sn-glycerol 3-phosphate O-acyltransferase (n-C18:1) (EC 2.3.1.51), encoded by ERR2221382.contigs.RAST.CDS.1360.
- CTP + proton + 1,2-dioctadec-11-enoyl-sn-glycerol 3-phosphate → CDP-1,2-dioctadec-11-enoylglycerol + Diphosphate in the cytoplasm. CDP-diacylglycerol synthetase (n-C18:1) (EC 2.7.7.41), encoded by ERR2221382.contigs.RAST.CDS.1369.
- CDP-1,2-dioctadec-11-enoylglycerol + Glycerol 3-phosphate → CMP + proton + Phosphatidylglycerophosphate (dioctadec-11-enoyl, n-C18:1) in the cytoplasm. Phosphatidylglycerol synthase (n-C18:1) (EC 2.7.8.5), encoded by ERR2221382.contigs.RAST.CDS.1142.
- fa4coa,Anteiso-C15:0 CoA Anteisopentadecanoyl-CoA + Glycerol 3-phosphate + proton → 1-anteisopentadecanoyl-sn-glycerol 3-phosphate (12-methyl-tetradecanoyl, anteiso-C15) + Coenzyme A in the cytoplasm. anteisopentadecanoyl-glycerol-3-phosphate O-acyltransferase (EC 2.3.1.15), encoded by ERR2221382.contigs.RAST.CDS.1326 and ERR2221382.contigs.RAST.CDS.1470.
- 1-anteisopentadecanoyl-sn-glycerol 3-phosphate (12-methyl-tetradecanoyl, anteiso-C15) + fa4coa,Anteiso-C15:0 CoA Anteisopentadecanoyl-CoA → Coenzyme A + proton + 1,2-dianteisopentadecanoyl-sn-glycerol 3-phosphate (12-methyl-tetradecanoyl, anteiso-C15) in the cytoplasm. anteisopentadecanoyl-1-acylglycerol-3-phosphate O-acyltransferase (EC 2.3.1.51), encoded by ERR2221382.contigs.RAST.CDS.1360.
- CTP + proton + 1,2-dianteisopentadecanoyl-sn-glycerol 3-phosphate (12-methyl-tetradecanoyl, anteiso-C15) → CDP-1,2-dianteisopentadecanoylglycerol (12-methyl-tetradecanoyl, anteiso-C15) + Diphosphate in the cytoplasm. anteisopentadecanoyl-phosphatidate cytidylyltransferase (EC 2.7.7.41), encoded by ERR2221382.contigs.RAST.CDS.1369.
- CDP-1,2-dianteisopentadecanoylglycerol (12-methyl-tetradecanoyl, anteiso-C15) + Glycerol 3-phosphate → CMP + proton + Phosphatidylglycerophosphate (12-methyl-tetradecanoyl, anteiso-C15) in the cytoplasm. anteisopentadecanoyl-CDPdiacylglycerolsn-glycerol-3-phosphate 3-phosphatidyltransferase (EC 2.7.8.5), encoded by ERR2221382.contigs.RAST.CDS.1142.
- fa12coa,Anteiso-C17:0 CoA Anteisoheptadecanoyl-CoA + Glycerol 3-phosphate → 1-anteisoheptadecanoyl-sn-glycerol 3-phosphate (14-methyl-hexadecanoyl, anteiso-C17) + Coenzyme A in the cytoplasm. anteisoheptadecanoyl-glycerol-3-phosphate O-acyltransferase (EC 2.3.1.15), encoded by ERR2221382.contigs.RAST.CDS.1470 and ERR2221382.contigs.RAST.CDS.1326.
- 1-anteisoheptadecanoyl-sn-glycerol 3-phosphate (14-methyl-hexadecanoyl, anteiso-C17) + fa12coa,Anteiso-C17:0 CoA Anteisoheptadecanoyl-CoA → Coenzyme A + 1,2-dianteisoheptadecanoyl-sn-glycerol 3-phosphate (14-methyl-hexadecanoyl, anteiso-C17) in the cytoplasm. anteisoheptadecanoyl-1-acylglycerol-3-phosphate O-acyltransferase (EC 2.3.1.51), encoded by ERR2221382.contigs.RAST.CDS.1360.
- CTP + proton + 1,2-dianteisoheptadecanoyl-sn-glycerol 3-phosphate (14-methyl-hexadecanoyl, anteiso-C17) → CDP-1,2-dianteisoheptadecanoylglycerol (14-methyl-hexadecanoyl, anteiso-C17) + Diphosphate in the cytoplasm. anteisoheptadecanoyl-phosphatidate cytidylyltransferase (EC 2.7.7.41), encoded by ERR2221382.contigs.RAST.CDS.1369.
- CDP-1,2-dianteisoheptadecanoylglycerol (14-methyl-hexadecanoyl, anteiso-C17) + Glycerol 3-phosphate → CMP + proton + Phosphatidylglycerophosphate (14-methyl-hexadecanoyl, anteiso-C17) in the cytoplasm. anteisoheptadecanoyl-CDPdiacylglycerolsn-glycerol-3-phosphate 3-phosphatidyltransferase (EC 2.7.8.5), encoded by ERR2221382.contigs.RAST.CDS.1142.
- Water + Phosphatidylglycerophosphate (14-methyl-hexadecanoyl, anteiso-C17) → Phosphatidylglycerol (14-methyl-hexadecanoyl, anteiso-C17) + hydrogenphosphate in the cytoplasm. anteisoheptadecanoyl-Phosphatidylglycerophosphate phosphohydrolase (EC 3.1.3.27), no gene assigned.
- CDP-1,2-dianteisoheptadecanoylglycerol (14-methyl-hexadecanoyl, anteiso-C17) + L-serine → CMP + proton + Phosphatidylserine (14-methyl-hexadecanoyl, anteiso-C17) in the cytoplasm. anteisoheptadecanoyl-CDPdiacylglycerol-serine O-phosphatidyltransferase (EC 2.7.8.8), no gene assigned.
- proton + Phosphatidylserine (14-methyl-hexadecanoyl, anteiso-C17) → Carbon dioxide + Phosphatidylethanolamine (14-methyl-hexadecanoyl, anteiso-C17) in the cytoplasm. anteisoheptadecanoyl-phosphatidylserine decarboxylase (EC 4.1.1.65), no gene assigned.
- Glycerol 3-phosphate + proton + fa1coa,Iso-C14:0 CoA Isotetradecanoyl-CoA → 1-isotetradecanoyl-sn-glycerol 3-phosphate (12-methyl-tridecanoyl, iso-C14) + Coenzyme A in the cytoplasm. isotetradecanoyl-glycerol-3-phosphate O-acyltransferase (EC 2.3.1.15), encoded by ERR2221382.contigs.RAST.CDS.1326 and ERR2221382.contigs.RAST.CDS.1470.
- 1-isotetradecanoyl-sn-glycerol 3-phosphate (12-methyl-tridecanoyl, iso-C14) + fa1coa,Iso-C14:0 CoA Isotetradecanoyl-CoA → Coenzyme A + proton + 1,2-diisotetradecanoyl-sn-glycerol 3-phosphate (12-methyl-tridecanoyl, iso-C14) in the cytoplasm. isotetradecanoyl-1-acylglycerol-3-phosphate O-acyltransferase (EC 2.3.1.51), encoded by ERR2221382.contigs.RAST.CDS.1360.
- CTP + proton + 1,2-diisotetradecanoyl-sn-glycerol 3-phosphate (12-methyl-tridecanoyl, iso-C14) → CDP-1,2-diisotetradecanoylglycerol (12-methyl-tridecanoyl, iso-C14) + Diphosphate in the cytoplasm. isotetradecanoyl-phosphatidate cytidylyltransferase (EC 2.7.7.41), encoded by ERR2221382.contigs.RAST.CDS.1369.
- CDP-1,2-diisotetradecanoylglycerol (12-methyl-tridecanoyl, iso-C14) + Glycerol 3-phosphate → CMP + proton + Phosphatidylglycerophosphate (12-methyltridecanoyl, iso-C14) in the cytoplasm. isotetradecanoyl-CDPdiacylglycerolsn-glycerol-3-phosphate 3-phosphatidyltransferase (EC 2.7.8.5), encoded by ERR2221382.contigs.RAST.CDS.1142.
- Glycerol 3-phosphate + proton + fa3coa,Iso-C15:0 CoA Isopentadecanoyl-CoA → 1-isopentadecanoyl-sn-glycerol 3-phosphate (13-methyl-tetradecanoyl, iso-C15) + Coenzyme A in the cytoplasm. isopentadecanoyl-glycerol-3-phosphate O-acyltransferase (EC 2.3.1.15), encoded by ERR2221382.contigs.RAST.CDS.1326 and ERR2221382.contigs.RAST.CDS.1470.
- 1-isopentadecanoyl-sn-glycerol 3-phosphate (13-methyl-tetradecanoyl, iso-C15) + fa3coa,Iso-C15:0 CoA Isopentadecanoyl-CoA → Coenzyme A + proton + 1,2-diisopentadecanoyl-sn-glycerol 3-phosphate (13-methyl-tetradecanoyl, iso-C15) in the cytoplasm. isopentadecanoyl-1-acylglycerol-3-phosphate O-acyltransferase (EC 2.3.1.51), encoded by ERR2221382.contigs.RAST.CDS.1360.
- CTP + proton + 1,2-diisopentadecanoyl-sn-glycerol 3-phosphate (13-methyl-tetradecanoyl, iso-C15) → CDP-1,2-diisopentadecanoylglycerol (13-methyl-tetradecanoyl, iso-C15) + Diphosphate in the cytoplasm. isopentadecanoyl-phosphatidate cytidylyltransferase (EC 2.7.7.41), encoded by ERR2221382.contigs.RAST.CDS.1369.
- CDP-1,2-diisopentadecanoylglycerol (13-methyl-tetradecanoyl, iso-C15) + Glycerol 3-phosphate → CMP + proton + Phosphatidylglycerophosphate (13-methyltetradecanoyl, iso-C15) in the cytoplasm. isopentadecanoyl-CDPdiacylglycerolsn-glycerol-3-phosphate 3-phosphatidyltransferase (EC 2.7.8.5), encoded by ERR2221382.contigs.RAST.CDS.1142.
- Glycerol 3-phosphate + proton + fa6coa,Iso-C16:0 CoA Isohexadecanoyl-CoA → 1-isohexadecanoyl-sn-glycerol 3-phosphate (14-methyl-pentadecanoyl, iso-C16) + Coenzyme A in the cytoplasm. isohexadecanoyl-glycerol-3-phosphate O-acyltransferase (EC 2.3.1.15), encoded by ERR2221382.contigs.RAST.CDS.1470 and ERR2221382.contigs.RAST.CDS.1326.
- 1-isohexadecanoyl-sn-glycerol 3-phosphate (14-methyl-pentadecanoyl, iso-C16) + fa6coa,Iso-C16:0 CoA Isohexadecanoyl-CoA → Coenzyme A + proton + 1,2-diisohexadecanoyl-sn-glycerol 3-phosphate (14-methyl-pentadecanoyl, iso-C16) in the cytoplasm. isohexadecanoyl-1-acylglycerol-3-phosphate O-acyltransferase (EC 2.3.1.51), encoded by ERR2221382.contigs.RAST.CDS.1360.
- CTP + proton + 1,2-diisohexadecanoyl-sn-glycerol 3-phosphate (14-methyl-pentadecanoyl, iso-C16) → CDP-1,2-diisohexadecanoylglycerol (14-methyl-pentadecanoyl, iso-C16) + Diphosphate in the cytoplasm. isohexadecanoyl-phosphatidate cytidylyltransferase (EC 2.7.7.41), encoded by ERR2221382.contigs.RAST.CDS.1369.
- CDP-1,2-diisohexadecanoylglycerol (14-methyl-pentadecanoyl, iso-C16) + Glycerol 3-phosphate → CMP + proton + Phosphatidylglycerophosphate (14-methylpentadecanoyl, iso-C16) in the cytoplasm. isohexadecanoyl-CDPdiacylglycerolsn-glycerol-3-phosphate 3-phosphatidyltransferase (EC 2.7.8.5), encoded by ERR2221382.contigs.RAST.CDS.1142.
- Glycerol 3-phosphate + fa11coa, Iso-C17:0 CoA Isoheptadecanoyl-CoA → 1-isoheptadecanoyl-sn-glycerol 3-phosphate (15-methyl-hexadecanoyl, iso-C17) + Coenzyme A in the cytoplasm. isoheptadecanoyl-glycerol-3-phosphate O-acyltransferase (EC 2.3.1.15), encoded by ERR2221382.contigs.RAST.CDS.1470 and ERR2221382.contigs.RAST.CDS.1326.
- 1-isoheptadecanoyl-sn-glycerol 3-phosphate (15-methyl-hexadecanoyl, iso-C17) + fa11coa, Iso-C17:0 CoA Isoheptadecanoyl-CoA → Coenzyme A + 1,2-diisoheptadecanoyl-sn-glycerol 3-phosphate (15-methyl-hexadecanoyl, iso-C17) in the cytoplasm. isoheptadecanoyl-1-acylglycerol-3-phosphate O-acyltransferase (EC 2.3.1.51), encoded by ERR2221382.contigs.RAST.CDS.1360.
- CTP + proton + 1,2-diisoheptadecanoyl-sn-glycerol 3-phosphate (15-methyl-hexadecanoyl, iso-C17) → CDP-1,2-diisoheptadecanoylglycerol (15-methyl-hexadecanoyl, iso-C17) + Diphosphate in the cytoplasm. isoheptadecanoyl-phosphatidate cytidylyltransferase (EC 2.7.7.41), encoded by ERR2221382.contigs.RAST.CDS.1369.
- CDP-1,2-diisoheptadecanoylglycerol (15-methyl-hexadecanoyl, iso-C17) + Glycerol 3-phosphate → CMP + proton + Phosphatidylglycerophosphate (15-methyl-hexadecanoyl, iso-C17) in the cytoplasm. isoheptadecanoyl-CDPdiacylglycerolsn-glycerol-3-phosphate 3-phosphatidyltransferase (EC 2.7.8.5), encoded by ERR2221382.contigs.RAST.CDS.1142.
- Water + Phosphatidylglycerophosphate (15-methyl-hexadecanoyl, iso-C17) → Phosphatidylglycerol (15-methyl-hexadecanoyl, iso-C17) + hydrogenphosphate in the cytoplasm. isoheptadecanoyl-Phosphatidylglycerophosphate phosphohydrolase (EC 3.1.3.27), no gene assigned.
- CDP-1,2-diisoheptadecanoylglycerol (15-methyl-hexadecanoyl, iso-C17) + L-serine → CMP + proton + Phosphatidylserine (15-methyl-hexadecanoyl, iso-C17) in the cytoplasm. isoheptadecanoyl-CDPdiacylglycerol-serine O-phosphatidyltransferase (EC 2.7.8.8), no gene assigned.
- proton + Phosphatidylserine (15-methyl-hexadecanoyl, iso-C17) → Carbon dioxide + Phosphatidylethanolamine (15-methyl-hexadecanoyl, iso-C17) in the cytoplasm. isoheptadecanoyl-phosphatidylserine decarboxylase (EC 4.1.1.65), no gene assigned.
- CTP + Glycerol 3-phosphate + proton → CDPglycerol + Diphosphate in the cytoplasm. glycerol-3-phosphate cytidylyltransferase (EC 2.7.7.39), encoded by ERR2221382.contigs.RAST.CDS.1044.
- Glycerol 3-phosphate + Nicotinamide adenine dinucleotide ⇌ Dihydroxyacetone phosphate + proton + Nicotinamide adenine dinucleotide - reduced in the cytoplasm. Glycerol-3-Phosphate Dehydrogenase (NAD) (EC 1.1.1.94), encoded by ERR2221382.contigs.RAST.CDS.518.
- Glycerol 3-phosphate + Nicotinamide adenine dinucleotide phosphate → Dihydroxyacetone phosphate + proton + Nicotinamide adenine dinucleotide phosphate - reduced in the cytoplasm. glycerol-3-phosphate dehydrogenase (NADP) (EC 1.1.1.94), encoded by ERR2221382.contigs.RAST.CDS.518.
- Glycerol 3-phosphate + O2 → Dihydroxyacetone phosphate + Hydrogen peroxide in the cytoplasm. glycerol 3 phosphate oxidase (EC 1.1.3.21), encoded by ERR2221382.contigs.RAST.CDS.285.
- CDP-1,2-dioctadecanoylglycerol + L-serine → CMP + proton + phosphatidylserine (dioctadecanoyl, n-C18:0) in the cytoplasm. Phosphatidylserine syntase (n-C18:0) (EC 2.7.8.8), no gene assigned.
- proton + phosphatidylserine (dioctadecanoyl, n-C18:0) → Carbon dioxide + phosphatidylethanolamine (dioctadecanoyl, n-C18:0) in the cytoplasm. Phosphatidylserine decarboxylase (n-C18:0) (EC 4.1.1.65), no gene assigned.
- 1,2-Diacyl-sn-glycerol (didodecanoyl, n-C12:0) + ATP → ADP + proton + 1,2-didodecanoyl-sn-glycerol 3-phosphate in the cytoplasm. diacylglycerol kinase (n-C12:0) (EC 2.7.1.107), encoded by ERR2221382.contigs.RAST.CDS.1592.
- 1,2-Diacyl-sn-glycerol (ditetradecanoyl, n-C14:0) + ATP → ADP + proton + 1,2-ditetradecanoyl-sn-glycerol 3-phosphate in the cytoplasm. diacylglycerol kinase (n-C14:0) (EC 2.7.1.107), encoded by ERR2221382.contigs.RAST.CDS.1592.
- 1,2-Diacyl-sn-glycerol (ditetradec-7-enoyl, n-C14:1) + ATP → ADP + proton + 1,2-ditetradec-7-enoyl-sn-glycerol 3-phosphate in the cytoplasm. diacylglycerol kinase (n-C14:1) (EC 2.7.1.107), encoded by ERR2221382.contigs.RAST.CDS.1592.
- 1,2-Diacyl-sn-glycerol (dihexadecanoyl, n-C16:0) + ATP → ADP + proton + 1,2-dihexadecanoyl-sn-glycerol 3-phosphate in the cytoplasm. diacylglycerol kinase (n-C16:0) (EC 2.7.1.107), encoded by ERR2221382.contigs.RAST.CDS.1592.
- 1,2-Diacyl-sn-glycerol (dihexadec-9-enoyl, n-C16:1) + ATP → ADP + proton + 1,2-dihexadec-9-enoyl-sn-glycerol 3-phosphate in the cytoplasm. diacylglycerol kinase (n-C16:1) (EC 2.7.1.107), encoded by ERR2221382.contigs.RAST.CDS.1592.
- 1,2-Diacyl-sn-glycerol (dioctadecanoyl, n-C18:0) + ATP → ADP + proton + 1,2-dioctadecanoyl-sn-glycerol 3-phosphate in the cytoplasm. diacylglycerol kinase (n-C18:0) (EC 2.7.1.107), encoded by ERR2221382.contigs.RAST.CDS.1592.
- 1,2-Diacyl-sn-glycerol (dioctadec-11-enoyl, n-C18:1) + ATP → ADP + proton + 1,2-dioctadec-11-enoyl-sn-glycerol 3-phosphate in the cytoplasm. diacylglycerol kinase (n-C18:1) (EC 2.7.1.107), encoded by ERR2221382.contigs.RAST.CDS.1592.
- sn-Glycero-3-phosphocholine + Water → Choline + Glycerol 3-phosphate + proton in the cytoplasm. Glycerophosphodiester Phosphodiesterase (Glycerophosphocholine) (EC 3.1.4.2, 3.1.4.46), encoded by ERR2221382.contigs.RAST.CDS.74 or ERR2221382.contigs.RAST.CDS.1283.
- sn-Glycero-3-phosphoethanolamine + Water → Ethanolamine + Glycerol 3-phosphate + proton in the cytoplasm. Glycerophosphodiester phosphodiesterase (Glycerophosphoethanolamine) (EC 3.1.4.46), encoded by ERR2221382.contigs.RAST.CDS.74 or ERR2221382.contigs.RAST.CDS.1283.
- Glycerophosphoglycerol + Water → Glycerol 3-phosphate + Glycerol + proton in the cytoplasm. Glycerophosphodiester phosphodiesterase (Glycerophosphoglycerol) (EC 3.1.4.46), encoded by ERR2221382.contigs.RAST.CDS.1283 or ERR2221382.contigs.RAST.CDS.74.
- 1,2-Dianteisoheptadecanoyl-sn-glycerol + ATP → ADP + proton + 1,2-dianteisoheptadecanoyl-sn-glycerol 3-phosphate (14-methyl-hexadecanoyl, anteiso-C17) in the cytoplasm. anteisoheptadecanoyl-Diacylglycerol kinase (EC 2.7.1.107), encoded by ERR2221382.contigs.RAST.CDS.1592.
- 1,2-Dianteisopentadecanoyl-sn-glycerol + ATP → ADP + proton + 1,2-dianteisopentadecanoyl-sn-glycerol 3-phosphate (12-methyl-tetradecanoyl, anteiso-C15) in the cytoplasm. anteisopentadecanoyl-Diacylglycerol kinase (EC 2.7.1.107), encoded by ERR2221382.contigs.RAST.CDS.1592.
- 1,2-Diisoheptadecanoyl-sn-glycerol + ATP → ADP + proton + 1,2-diisoheptadecanoyl-sn-glycerol 3-phosphate (15-methyl-hexadecanoyl, iso-C17) in the cytoplasm. isoheptadecanoyl-Diacylglycerol kinase (EC 2.7.1.107), encoded by ERR2221382.contigs.RAST.CDS.1592.
- 1,2-Diisohexadecanoyl-sn-glycerol + ATP → ADP + proton + 1,2-diisohexadecanoyl-sn-glycerol 3-phosphate (14-methyl-pentadecanoyl, iso-C16) in the cytoplasm. isohexadecanoyl-Diacylglycerol kinase (EC 2.7.1.107), encoded by ERR2221382.contigs.RAST.CDS.1592.
- 1,2-Diisopentadecanoyl-sn-glycerol + ATP → ADP + proton + 1,2-diisopentadecanoyl-sn-glycerol 3-phosphate (13-methyl-tetradecanoyl, iso-C15) in the cytoplasm. isopentadecanoyl-Diacylglycerol kinase (EC 2.7.1.107), encoded by ERR2221382.contigs.RAST.CDS.1592.
- 1,2-Diisotetradecanoyl-sn-glycerol + ATP → ADP + proton + 1,2-diisotetradecanoyl-sn-glycerol 3-phosphate (12-methyl-tridecanoyl, iso-C14) in the cytoplasm. isotetradecanoyl-Diacylglycerol kinase (EC 2.7.1.107), encoded by ERR2221382.contigs.RAST.CDS.1592.

Subsystem: Glycerophospholipid metabolism